Organism: Mus musculus (translated from human by orthology)

Regulation collected from pathway and interaction resources:
Grpr (Gastrin-releasing peptide receptor) activates [this gene product] [SIGNOR; PMID 17251915]
Signalling regulators without a cited paper, each activates [this gene product]: Edn1, Fpr1, Hgf, Il1b, Mapk14, Mapk3, Plcg1, Plcg2, Pth, Tnf [Wang]; Mapk1 [Cui2007, Wang]; Prkaca, Prkca, Prkcd [KEGG]
Signalling regulators without a cited paper, each inhibits [this gene product]: Scgb1a1, Sftpa1 [Wang]

Target: Pla2g1b
Identifier: Q9Z0Y2
Protein name: Phospholipase A2